Ubiquinone biosynthesis in Belliella baltica DSM 15883

Genome GCF_000265405.1 (Bacteroidota); 4 of 9 orthologous groups present.

- UbiA, 4-hydroxybenzoate polyprenyltransferase (COG0382; EC 2.5.1.39): BELBA_RS01620 (WP_014771010.1, 285 aa)
  an all-trans-polyprenyl diphosphate + 4-hydroxybenzoate = a 4-hydroxy-3-(all-trans-polyprenyl)benzoate + diphosphate
- UbiH, 2-polyprenyl-6-methoxyphenol hydroxylase (COG0654; EC 1.14.13.240): BELBA_RS03740 (WP_014771419.1, 450 aa)
  a 2-(all-trans-polyprenyl)phenol + NADPH + O2 + H(+) = a 3-(all-trans-polyprenyl)benzene-1,2-diol + NADP(+) + H2O
- AarF, Probable protein kinase of UbiI (COG0661): BELBA_RS11115 (WP_014772792.1, 439 aa)
- UbiG, 2-polyprenyl-6-hydroxyphenol methylase (COG2227; EC 2.1.1.222): BELBA_RS01480 (WP_014770981.1, 259 aa), BELBA_RS04505 (WP_014771573.1, 306 aa), BELBA_RS04515 (WP_014771575.1, 287 aa), BELBA_RS04955 (WP_014771657.1, 298 aa), BELBA_RS06935 (WP_014772025.1, 209 aa), BELBA_RS07425 (WP_014772117.1, 211 aa), BELBA_RS16285 (WP_014773772.1, 236 aa)
  a 3-(all-trans-polyprenyl)benzene-1,2-diol + S-adenosyl-L-methionine = a 2-methoxy-6-(all-trans-polyprenyl)phenol + S-adenosyl-L-homocysteine + H(+)
Not found in this genome: UbiC (COG3161), UbiD (COG0043), UbiX (COG0163), COQ7 (COG2941), COQ4 (COG5031)
